A KEGG organism pathway
Organism: Microvirgula aerodenitrificans (Prokaryotes > Bacteria > Betaproteobacteria > Microvirgula)
Genes are placed on KEGG's reference pathway by orthology. The organism may not use every step.

Reaction sequence 1
Step 1: Malonyl-[acyl-carrier protein] => Malonyl-[acp] methyl ester. S-Adenosyl-L-methionine + Malonyl-[acyl-carrier protein] <=> S-Adenosyl-L-homocysteine + Malonyl-[acp] methyl ester (R09543, EC 2.1.1.197). Catalysed by malonyl-CoA O-methyltransferase: bioC (DAI18_06205).
Step 2: Malonyl-[acp] methyl ester => 3-Ketoglutaryl-[acp] methyl ester. Malonyl-[acp] methyl ester + Malonyl-[acyl-carrier protein] <=> 3-Ketoglutaryl-[acp] methyl ester + CO2 + Acyl-carrier protein (R10115, EC 2.3.1.179, 2.3.1.41). Catalysed by 3-oxoacyl-[acyl-carrier-protein] synthase I: DAI18_09445; 3-oxoacyl-[acyl-carrier-protein] synthase II: DAI18_09460, fabF (DAI18_09760).
Step 3: 3-Ketoglutaryl-[acp] methyl ester => 3-Hydroxyglutaryl-[acp] methyl ester. 3-Ketoglutaryl-[acp] methyl ester + NADPH + H+ <=> 3-Hydroxyglutaryl-[acp] methyl ester + NADP+ (R10116, EC 1.1.1.100). Catalysed by 3-oxoacyl-[acyl-carrier protein] reductase: DAI18_09455, fabG (DAI18_09750), DAI18_10180, DAI18_00795.
Step 4: 3-Hydroxyglutaryl-[acp] methyl ester => Enoylglutaryl-[acp] methyl ester. 3-Hydroxyglutaryl-[acp] methyl ester <=> Enoylglutaryl-[acp] methyl ester + H2O (R10117, EC 4.2.1.59). Catalysed by 3-hydroxyacyl-[acyl-carrier-protein] dehydratase: fabZ (DAI18_00345).
Step 5: Enoylglutaryl-[acp] methyl ester => Glutaryl-[acp] methyl ester. Enoylglutaryl-[acp] methyl ester + NADPH + H+ <=> Glutaryl-[acp] methyl ester + NADP+ (R10118, EC 1.3.1.10). Catalysed by enoyl-[acyl-carrier protein] reductase I: DAI18_13845, DAI18_02415.
Step 6: Glutaryl-[acp] methyl ester => 3-Ketopimeloyl-[acp] methyl ester. Glutaryl-[acp] methyl ester + Malonyl-[acyl-carrier protein] <=> 3-Ketopimeloyl-[acp] methyl ester + CO2 + Acyl-carrier protein (R10119, EC 2.3.1.179, 2.3.1.41). Catalysed by 3-oxoacyl-[acyl-carrier-protein] synthase I: DAI18_09445; 3-oxoacyl-[acyl-carrier-protein] synthase II: DAI18_09460, fabF.
Step 7: 3-Ketopimeloyl-[acp] methyl ester => 3-Hydroxypimeloyl-[acp] methyl ester. 3-Ketopimeloyl-[acp] methyl ester + NADPH + H+ <=> 3-Hydroxypimeloyl-[acp] methyl ester + NADP+ (R10120, EC 1.1.1.100). Catalysed by 3-oxoacyl-[acyl-carrier protein] reductase: DAI18_09455, fabG, DAI18_10180, DAI18_00795.
Step 8: 3-Hydroxypimeloyl-[acp] methyl ester => Enoylpimeloyl-[acp] methyl ester. 3-Hydroxypimeloyl-[acp] methyl ester <=> Enoylpimeloyl-[acp] methyl ester + H2O (R10121, EC 4.2.1.59). Catalysed by 3-hydroxyacyl-[acyl-carrier-protein] dehydratase: fabZ.
Step 9: Enoylpimeloyl-[acp] methyl ester => Pimeloyl-[acyl-carrier protein] methyl ester. Enoylpimeloyl-[acp] methyl ester + NADPH + H+ <=> Pimeloyl-[acyl-carrier protein] methyl ester + NADP+ (R10122, EC 1.3.1.10). Catalysed by enoyl-[acyl-carrier protein] reductase I: DAI18_13845, DAI18_02415.
Step 10: Pimeloyl-[acyl-carrier protein] methyl ester => Pimeloyl-[acyl-carrier protein]. Pimeloyl-[acyl-carrier protein] methyl ester + H2O <=> Pimeloyl-[acyl-carrier protein] + Methanol (R09725, EC 3.1.1.85). Catalysed by pimeloyl-[acyl-carrier protein] methyl ester esterase: bioH (DAI18_06210).

Reaction sequence 2 (genes listed for only part of it)
Step 1: Pimeloyl-[acyl-carrier protein] => 8-Amino-7-oxononanoate. Pimeloyl-[acyl-carrier protein] + L-Alanine <=> 8-Amino-7-oxononanoate + Acyl-carrier protein + CO2 (R10124, EC 2.3.1.47). Catalysed by 8-amino-7-oxononanoate synthase: bioF (DAI18_06140).
Step 2: New starting compound: Pimeloyl-CoA => 8-Amino-7-oxononanoate. Pimeloyl-CoA + L-Alanine <=> 8-Amino-7-oxononanoate + CoA + CO2 (R03210, EC 2.3.1.47). Catalysed by 8-amino-7-oxononanoate synthase: bioF.
Step 3: 8-Amino-7-oxononanoate => 7,8-Diaminononanoate. S-Adenosyl-L-methionine + 8-Amino-7-oxononanoate <=> S-Adenosyl-4-methylthio-2-oxobutanoate + 7,8-Diaminononanoate (R03231, EC 2.6.1.62). Catalysed by adenosylmethionine---8-amino-7-oxononanoate aminotransferase: DAI18_05145.
Step 4: 7,8-Diaminononanoate => Dethiobiotin. ATP + 7,8-Diaminononanoate + CO2 <=> ADP + Orthophosphate + Dethiobiotin (R03182, EC 6.3.3.3). Catalysed by dethiobiotin synthetase: bioD (DAI18_07725).
Step 5: Dethiobiotin => Biotin. Reaction R01078. No gene is listed for this step.

Further reactions
  8-Amino-7-(carboxyamino)nonanoate => Dethiobiotin. 8-Amino-7-(carboxyamino)nonanoate + ATP <=> Dethiobiotin + ADP + Orthophosphate (R12934, EC 6.3.3.3). Catalysed by dethiobiotin synthetase: bioD.
  Biotin => Biotinyl-5'-AMP. ATP + Biotin <=> Diphosphate + Biotinyl-5'-AMP (R01074, EC 6.3.4.15). Catalysed by BirA family transcriptional regulator, biotin operon repressor / biotin---[acetyl-CoA-carboxylase] ligase: DAI18_06665.
  Biotinyl-5'-AMP => Holo-[carboxylase]. Biotinyl-5'-AMP + Apo-[carboxylase] <=> AMP + Holo-[carboxylase] (R05145, EC 6.3.4.15). Catalysed by BirA family transcriptional regulator, biotin operon repressor / biotin---[acetyl-CoA-carboxylase] ligase: DAI18_06665.

Name of this pathway: Biotin metabolism - Microvirgula aerodenitrificans
KEGG pathway maer00780
Class: Metabolism > Metabolism of cofactors and vitamins

Biotin (vitamin H or vitamin B7) is the essential cofactor of biotin-dependent carboxylases, such as pyruvate carboxylase and acetyl-CoA carboxylase. Mammals cannot synthesize biotin, while in bacteria, fungi, and plants it is synthesized from pimelate thioester through different pathways. In E. coli and many organisms, pimelate thioester is derived from malonyl-ACP. The pathway starts with the methylation to malonyl-ACP methyl ester, followed by the fatty acid chain elongation cycle to form pimeloyl-ACP methyl ester, which is then demethylated to form pimeloyl-ACP. Pimeloyl-ACP is converted to biotin through the final four steps in the biotin bicyclic ring assembly, which are conserved among biotin-producing organisms. In B. subtilis, biotin is derived from pimeloyl-ACP formed by oxidative cleavage of long-chain acyl-ACPs. Some bacteria synthesize biotin from pimeloyl-CoA derived from pimelate. Biotin is covalently attached to biotin-dependent carboxylase by biotin protein ligase, also known as holocarboxylase synthase in mammals, to form an active holocarboxylase. After degradation of the biotinylated carboxylase into biocytin, it is further degraded by biotinidase to release free biotin, which is recycled in holocarboxylase synthesis. Biotin is catabolized by beta-oxidation of the valeric acid side chain or oxidation of sulfur in the heterocyclic ring.

Modules complete in this genome
  Pimeloyl-ACP biosynthesis, BioC-BioH pathway, malonyl-ACP => pimeloyl-ACP (M00572)
